A KEGG organism pathway
Organism: Micrococcus terreus (Prokaryotes > Bacteria > Actinomycetota > Micrococcus)
The steps and any description are KEGG's general ones. This genome's genes are matched to them by orthology.

[Reactions]
L-Glutamate => gamma-L-Glutamyl-L-cysteine. ATP + L-Glutamate + L-Cysteine <=> ADP + Orthophosphate + gamma-L-Glutamyl-L-cysteine (R00894, EC 6.3.2.2). Catalysed by glutamate---cysteine ligase / carboxylate-amine ligase: R3I42_06885.
5-Oxoproline => L-Glutamate. ATP + 5-Oxoproline + 2 H2O <=> ADP + Orthophosphate + L-Glutamate (R00251, EC 3.5.2.9). Catalysed by 5-oxoprolinase (ATP-hydrolysing) subunit A: R3I42_08945.
Glutathione => Cys-Gly + L-Glutamate. Glutathione + H2O <=> Cys-Gly + L-Glutamate (R00494, EC 3.4.19.13). Catalysed by gamma-glutamyltranspeptidase / glutathione hydrolase: R3I42_08390.
Cys-Gly => Glycine + L-Cysteine. Cys-Gly + H2O <=> L-Cysteine + Glycine (R00899, EC 3.4.11.1, 3.4.11.2). Catalysed by leucyl aminopeptidase: R3I42_04945; aminopeptidase N: pepN (R3I42_02790), pepN (R3I42_03835).
Glutathione + L-Amino acid => (5-L-Glutamyl)-L-amino acid + Cys-Gly. Glutathione + L-Amino acid <=> Cys-Gly + (5-L-Glutamyl)-L-amino acid (R01262, EC 2.3.2.2). Catalysed by gamma-glutamyltranspeptidase / glutathione hydrolase: R3I42_08390.
R-S-Glutathione => R-S-Cysteinylglycine + L-Glutamate. R-S-Glutathione + H2O <=> R-S-Cysteinylglycine + L-Glutamate (R03916, EC 2.3.2.2). Catalysed by gamma-glutamyltranspeptidase / glutathione hydrolase: R3I42_08390.
R-S-Cysteinylglycine => S-Substituted L-cysteine + Glycine. R-S-Cysteinylglycine + H2O <=> S-Substituted L-cysteine + Glycine (R04951, EC 3.4.11.1, 3.4.11.2). Catalysed by leucyl aminopeptidase: R3I42_04945; aminopeptidase N: pepN.
NADP+ => NADPH. Isocitrate + NADP+ <=> 2-Oxoglutarate + CO2 + NADPH + H+ (R00267, EC 1.1.1.42). Catalysed by isocitrate dehydrogenase: R3I42_14170.
NADP+ => NADPH. 6-Phospho-D-gluconate + NADP+ <=> D-Ribulose 5-phosphate + CO2 + NADPH + H+ (R01528, EC 1.1.1.44). Catalysed by 6-phosphogluconate dehydrogenase: gndA (R3I42_02570).
NADP+ => NADPH. beta-D-Glucose 6-phosphate + NADP+ <=> D-Glucono-1,5-lactone 6-phosphate + NADPH + H+ (R02736, EC 1.1.1.363, 1.1.1.49). Catalysed by glucose-6-phosphate 1-dehydrogenase: zwf (R3I42_03680), R3I42_08465.

This pathway is Glutathione metabolism - Micrococcus terreus.
KEGG pathway mteu00480
Class: Metabolism > Metabolism of other amino acids
